Organism: Halomonas urmiana. Proteins placed by automatic annotation (unreviewed entries).

Sub-pathway: L-glutamate 5-semialdehyde from L-glutamate
Step 1 of 2: glutamate 5-kinase (EC 2.7.2.11). Genes: proB (FEI13_11485, A0A5R8MIB7)
  L-glutamate + ATP = L-glutamyl 5-phosphate + ADP [RHEA:14877]
Step 2 of 2: glutamate-5-semialdehyde dehydrogenase (EC 1.2.1.41). Genes: proA (FEI13_17980, A0A5R8M7C8)
  L-glutamate 5-semialdehyde + phosphate + NADP(+) = L-glutamyl 5-phosphate + NADPH + H(+) [RHEA:19541]

Sub-pathway: L-proline from L-glutamate 5-semialdehyde
Step 1 of 1: pyrroline-5-carboxylate reductase (EC 1.5.1.2). Genes: proC (FEI13_00030, A0A5R8MMK9)
  L-proline + NADP(+) = (S)-1-pyrroline-5-carboxylate + NADPH + 2 H(+) [RHEA:14109]
  L-proline + NAD(+) = (S)-1-pyrroline-5-carboxylate + NADH + 2 H(+) [RHEA:14105]

Pathway: L-proline biosynthesis (amino-acid biosynthesis) in Halomonas urmiana.
